A KEGG organism pathway
Organism: Klebsiella sp. CTHL.F3a (Prokaryotes > Bacteria > Enterobacteria > Klebsiella)
Genes are placed on KEGG's reference pathway by orthology. The organism may not use every step.

[Reaction sequence 1]
1) beta-D-Glucose 6-phosphate => D-Glucono-1,5-lactone 6-phosphate. beta-D-Glucose 6-phosphate + NADP+ <=> D-Glucono-1,5-lactone 6-phosphate + NADPH + H+ (R02736, EC 1.1.1.363, 1.1.1.49). Catalysed by glucose-6-phosphate 1-dehydrogenase: zwf (K7H21_10635). Alternatively: beta-D-Glucose 6-phosphate + NAD+ <=> D-Glucono-1,5-lactone 6-phosphate + NADH + H+ (R10907, EC 1.1.1.363). Catalysed by glucose-6-phosphate 1-dehydrogenase: zwf.
2) D-Glucono-1,5-lactone 6-phosphate => 6-Phospho-D-gluconate. D-Glucono-1,5-lactone 6-phosphate + H2O <=> 6-Phospho-D-gluconate (R02035, EC 3.1.1.31). Catalysed by 6-phosphogluconolactonase: pgl (K7H21_19340), K7H21_25130.
3) 6-Phospho-D-gluconate => D-Ribulose 5-phosphate. 6-Phospho-D-gluconate + NADP+ <=> D-Ribulose 5-phosphate + CO2 + NADPH + H+ (R01528, EC 1.1.1.44). Catalysed by 6-phosphogluconate dehydrogenase: gndA (K7H21_09375). Alternatively: 6-Phospho-D-gluconate + NAD+ <=> D-Ribulose 5-phosphate + CO2 + NADH + H+ (R10221, EC 1.1.1.343). Catalysed by 6-phosphogluconate dehydrogenase: gndA.
4) D-Ribulose 5-phosphate <=> D-Xylulose 5-phosphate (R01529, EC 5.1.3.1). Catalysed by ribulose-phosphate 3-epimerase: rpe (K7H21_01905).
5) From the product of step 3: D-Ribulose 5-phosphate <=> D-Ribose 5-phosphate. D-Ribose 5-phosphate <=> D-Ribulose 5-phosphate (R01056, EC 5.3.1.6). Catalysed by ribose 5-phosphate isomerase A: rpiA (K7H21_04130); ribose 5-phosphate isomerase B: rpiB (K7H21_25850).
6) D-Ribose 5-phosphate + D-Xylulose 5-phosphate <=> Sedoheptulose 7-phosphate + D-Glyceraldehyde 3-phosphate. Sedoheptulose 7-phosphate + D-Glyceraldehyde 3-phosphate <=> D-Ribose 5-phosphate + D-Xylulose 5-phosphate (R01641, EC 2.2.1.1). Catalysed by transketolase: tkt (K7H21_04040), tkt (K7H21_07500), K7H21_08105, K7H21_08110, K7H21_18175, K7H21_18180, K7H21_19095, K7H21_19100, K7H21_20370, K7H21_20375.
7) Sedoheptulose 7-phosphate + D-Glyceraldehyde 3-phosphate <=> D-Erythrose 4-phosphate + D-Fructose 6-phosphate (R08575, EC 2.2.1.2). Catalysed by transaldolase: tal (K7H21_23955).
8) D-Erythrose 4-phosphate + D-Xylulose 5-phosphate <=> D-Fructose 6-phosphate + D-Glyceraldehyde 3-phosphate. D-Fructose 6-phosphate + D-Glyceraldehyde 3-phosphate <=> D-Erythrose 4-phosphate + D-Xylulose 5-phosphate (R01067, EC 2.2.1.1). Catalysed by transketolase: tkt, K7H21_08105, K7H21_08110, K7H21_18175, K7H21_18180, K7H21_19095, K7H21_19100, K7H21_20370, K7H21_20375.
9) D-Fructose 6-phosphate <=> alpha-D-Glucose 6-phosphate. alpha-D-Glucose 6-phosphate <=> D-Fructose 6-phosphate (R13199, EC 5.3.1.9). Catalysed by glucose-6-phosphate isomerase: pgi (K7H21_26190).
10) alpha-D-Glucose 6-phosphate <=> beta-D-Glucose 6-phosphate (R02739, EC 5.3.1.9). Catalysed by glucose-6-phosphate isomerase: pgi.

[Reaction sequence 2]
1) beta-D-Glucose 6-phosphate => D-Glucono-1,5-lactone 6-phosphate. Reaction R02736 (zwf), as in step 1 of reaction sequence 1.
2) D-Glucono-1,5-lactone 6-phosphate => 6-Phospho-D-gluconate. Reaction R02035 (pgl, K7H21_25130), as in step 2 of reaction sequence 1.
3) 6-Phospho-D-gluconate => 2-Dehydro-3-deoxy-6-phospho-D-gluconate. 6-Phospho-D-gluconate <=> 2-Dehydro-3-deoxy-6-phospho-D-gluconate + H2O (R02036, EC 4.2.1.12). Catalysed by phosphogluconate dehydratase: edd (K7H21_10640).
4) 2-Dehydro-3-deoxy-6-phospho-D-gluconate <=> D-Glyceraldehyde 3-phosphate + Pyruvate (R05605, EC 4.1.2.14). Catalysed by 2-dehydro-3-deoxyphosphogluconate aldolase / (4S)-4-hydroxy-2-oxoglutarate aldolase: K7H21_10645; 2-dehydro-3-deoxy-phosphogluconate aldolase: K7H21_04220.

[Reaction sequence 3 (genes listed for only part of it)]
1) D-Ribulose 5-phosphate + Formaldehyde <=> D-arabino-Hex-3-ulose 6-phosphate. Reaction R05338. No gene is listed for this step.
2) D-arabino-Hex-3-ulose 6-phosphate <=> D-Fructose 6-phosphate. Reaction R05339. No gene is listed for this step.
3) D-Fructose 6-phosphate => D-Fructose 1,6-bisphosphate. ATP + D-Fructose 6-phosphate <=> ADP + D-Fructose 1,6-bisphosphate (R00756, EC 2.7.1.11). Catalysed by 6-phosphofructokinase 1: pfkA (K7H21_27340), K7H21_27525; 6-phosphofructokinase 2: pfkB (K7H21_11530).
4) D-Fructose 1,6-bisphosphate <=> D-Glyceraldehyde 3-phosphate. D-Fructose 1,6-bisphosphate <=> Glycerone phosphate + D-Glyceraldehyde 3-phosphate (R01068, EC 4.1.2.13). Catalysed by fructose-bisphosphate aldolase, class II: K7H21_00425, K7H21_00430, fbaA (K7H21_04080), K7H21_27510; fructose-bisphosphate aldolase, class I: fbaB (K7H21_09020).

[Further reactions]
  D-Ribose 5-phosphate <=> 5-Phospho-alpha-D-ribose 1-diphosphate. ATP + D-Ribose 5-phosphate <=> AMP + 5-Phospho-alpha-D-ribose 1-diphosphate (R01049, EC 2.7.6.1). Catalysed by ribose-phosphate pyrophosphokinase: prs (K7H21_02050), prs (K7H21_11235).
  2-Dehydro-3-deoxy-D-gluconate => 2-Dehydro-3-deoxy-6-phospho-D-gluconate. ATP + 2-Dehydro-3-deoxy-D-gluconate <=> ADP + 2-Dehydro-3-deoxy-6-phospho-D-gluconate (R01541, EC 2.7.1.45). Catalysed by 2-dehydro-3-deoxygluconokinase: K7H21_01040, K7H21_01270.
  D-Fructose 1,6-bisphosphate => D-Fructose 6-phosphate. D-Fructose 1,6-bisphosphate + H2O <=> D-Fructose 6-phosphate + Orthophosphate (R00762, EC 3.1.3.11). Catalysed by fructose-1,6-bisphosphatase II: glpX (K7H21_00545); fructose-1,6-bisphosphatase I: fbp (K7H21_25220).
  alpha-D-Glucose 6-phosphate <=> beta-D-Fructose 6-phosphate (R02740, EC 5.3.1.9). Catalysed by glucose-6-phosphate isomerase: pgi.
  D-Gluconic acid => 6-Phospho-D-gluconate. ATP + D-Gluconic acid <=> ADP + 6-Phospho-D-gluconate (R01737, EC 2.7.1.12). Catalysed by gluconokinase: gntK (K7H21_01750).
  D-Gluconic acid <=> 2-Keto-D-gluconic acid. D-Gluconic acid + NADP+ <=> 2-Keto-D-gluconic acid + NADPH + H+ (R01739, EC 1.1.1.215). Catalysed by glyoxylate/hydroxypyruvate/2-ketogluconate reductase: ghrB (K7H21_01030).
  D-Ribose <=> D-Ribose 5-phosphate. ATP + D-Ribose <=> ADP + D-Ribose 5-phosphate (R01051, EC 2.7.1.15). Catalysed by ribokinase: K7H21_04600, K7H21_14400, rbsK (K7H21_27785).
  alpha-D-Ribose 1-phosphate <=> D-Ribose 5-phosphate (R01057, EC 5.4.2.2, 5.4.2.7). Catalysed by phosphoglucomutase: pgm (K7H21_19795); phosphopentomutase: K7H21_01935, deoB (K7H21_24085).
  2-Deoxy-D-ribose 1-phosphate <=> 2-Deoxy-D-ribose 5-phosphate (R02749, EC 5.4.2.7). Catalysed by phosphopentomutase: K7H21_01935, deoB.
  2-Deoxy-D-ribose 5-phosphate <=> D-Glyceraldehyde 3-phosphate. 2-Deoxy-D-ribose 5-phosphate <=> D-Glyceraldehyde 3-phosphate + Acetaldehyde (R01066, EC 4.1.2.4). Catalysed by deoxyribose-phosphate aldolase: deoC (K7H21_04615), deoC (K7H21_24095).
  Deoxyribose <=> 2-Deoxy-D-ribose 5-phosphate. 2-Deoxy-D-ribose 5-phosphate + ADP <=> Deoxyribose + ATP (R02750, EC 2.7.1.15). Catalysed by ribokinase: K7H21_04600, K7H21_14400, rbsK.
  D-Glucose => D-Glucono-1,5-lactone. D-Glucose + Ubiquinone <=> D-Glucono-1,5-lactone + Ubiquinol (R06620, EC 1.1.5.2). Catalysed by quinoprotein glucose dehydrogenase: K7H21_23280.
  D-Ribose 1,5-bisphosphate => 5-Phospho-alpha-D-ribose 1-diphosphate. D-Ribose 1,5-bisphosphate + ATP <=> 5-Phospho-alpha-D-ribose 1-diphosphate + ADP (R06836, EC 2.7.4.23). Catalysed by ribose 1,5-bisphosphokinase: phnN (K7H21_25830).
  2-Amino-2-deoxy-D-gluconate => D-Glucosaminate-6-phosphate. 2-Amino-2-deoxy-D-gluconate + Protein N(pi)-phospho-L-histidine <=> D-Glucosaminate-6-phosphate + Protein histidine (R10407, EC 2.7.1.203). Catalysed by D-glucosaminate PTS system EIIA component: K7H21_04245; D-glucosaminate PTS system EIIB component: K7H21_04240; D-glucosaminate PTS system EIIC component: K7H21_04235; D-glucosaminate PTS system EIID component: K7H21_04230.
  D-Glucosaminate-6-phosphate => 2-Dehydro-3-deoxy-6-phospho-D-gluconate. D-Glucosaminate-6-phosphate <=> 2-Dehydro-3-deoxy-6-phospho-D-gluconate + Ammonia (R10408, EC 4.3.1.29). Catalysed by D-glucosaminate-6-phosphate ammonia-lyase: dgaE (K7H21_04225).

This pathway is Pentose phosphate pathway - Klebsiella sp. CTHL.F3a.
KEGG pathway klc00030
Class: Metabolism > Carbohydrate metabolism

[Modules complete in this genome]
  Glucuronate degradation, glucuronate => pyruvate + glyceraldehyde-3P (M00061)
  Pentose phosphate pathway (Pentose phosphate cycle) (M00004)
  PRPP biosynthesis, ribose-5P => PRPP (M00005)
  Pentose phosphate pathway, oxidative phase, glucose-6P => ribulose-5P (M00006)
  Pentose phosphate pathway, non-oxidative phase, fructose-6P => ribose-5P (M00007)
  Entner-Doudoroff pathway, glucose-6P => glyceraldehyde-3P + pyruvate (M00008)
  Galacturonate degradation, bacteria, galacturonate => pyruvate + glyceraldehyde-3P (M00631)
